EMBL GEMs Aquisalimonas asiatica CGMCC 1 6291: Transport, Inner Membrane
Organism: Aquisalimonas asiatica CGMCC 1 6291
126 reactions and 72 genes.
The model file names no subsystems; reactions are grouped by the subsystem or pathway that their identifiers have in BiGG, VMH, KEGG or MetaCyc, so a group may be only a fragment of its pathway.

1. 1,4-alpha-D-glucan transport via ABC system (periplasm)
   ATP [cytosol] + H2O [cytosol] + 1,4-alpha-D-glucan [periplasm] → 1,4-alpha-D-glucan [cytosol] + ADP [cytosol] + H+ [cytosol] + Phosphate [cytosol]
   Genes: WP_091640530.1 and WP_091640556.1 and WP_091640557.1 and WP_091640559.1

2. 2-Acyl-sn-glycero-3-phosphoethanolamine (n-C12:0) transporter via facilitated diffusion (periplasm)
   2-Acyl-sn-glycero-3-phosphoethanolamine (n-C12:0) [periplasm] → 2-Acyl-sn-glycero-3-phosphoethanolamine (n-C12:0) [cytosol]

3. 2-Acyl-sn-glycero-3-phosphoethanolamine (n-C14:0) transporter via facilitated diffusion (periplasm)
   2-Acyl-sn-glycero-3-phosphoethanolamine (n-C14:0) [periplasm] → 2-Acyl-sn-glycero-3-phosphoethanolamine (n-C14:0) [cytosol]

4. 2-Acyl-sn-glycero-3-phosphoethanolamine (n-C14:1) transporter via facilitated diffusion (periplasm)
   2-Acyl-sn-glycero-3-phosphoethanolamine (n-C14:1) [periplasm] → 2-Acyl-sn-glycero-3-phosphoethanolamine (n-C14:1) [cytosol]

5. 2-Acyl-sn-glycero-3-phosphoethanolamine (n-C16:0) transporter via facilitated diffusion (periplasm)
   2-Acyl-sn-glycero-3-phosphoethanolamine (n-C16:0) [periplasm] → 2-Acyl-sn-glycero-3-phosphoethanolamine (n-C16:0) [cytosol]

6. 2-Acyl-sn-glycero-3-phosphoethanolamine (n-C16:1) transporter via facilitated diffusion (periplasm)
   2-Acyl-sn-glycero-3-phosphoethanolamine (n-C16:1) [periplasm] → 2-Acyl-sn-glycero-3-phosphoethanolamine (n-C16:1) [cytosol]

7. 2-Acyl-sn-glycero-3-phosphoethanolamine (n-C18:0) transporter via facilitated diffusion (periplasm)
   2-Acyl-sn-glycero-3-phosphoethanolamine (n-C18:0) [periplasm] → 2-Acyl-sn-glycero-3-phosphoethanolamine (n-C18:0) [cytosol]

8. 2-Acyl-sn-glycero-3-phosphoethanolamine (n-C18:1) transporter via facilitated diffusion (periplasm)
   2-Acyl-sn-glycero-3-phosphoethanolamine (n-C18:1) [periplasm] → 2-Acyl-sn-glycero-3-phosphoethanolamine (n-C18:1) [cytosol]

9. 2-Acyl-sn-glycero-3-phosphoglycerol (n-C12:0) transporter via facilitated diffusion (periplasm)
   2-Acyl-sn-glycero-3-phosphoglycerol (n-C12:0) [periplasm] → 2-Acyl-sn-glycero-3-phosphoglycerol (n-C12:0) [cytosol]

10. 2-Acyl-sn-glycero-3-phosphoglycerol (n-C14:0) transporter via facilitated diffusion (periplasm)
   2-Acyl-sn-glycero-3-phosphoglycerol (n-C14:0) [periplasm] → 2-Acyl-sn-glycero-3-phosphoglycerol (n-C14:0) [cytosol]

11. 2-Acyl-sn-glycero-3-phosphoglycerol (n-C14:1) transporter via facilitated diffusion (periplasm)
   2-Acyl-sn-glycero-3-phosphoglycerol (n-C14:1) [periplasm] → 2-Acyl-sn-glycero-3-phosphoglycerol (n-C14:1) [cytosol]

12. 2-Acyl-sn-glycero-3-phosphoglycerol (n-C16:0) transporter via facilitated diffusion (periplasm)
   2-Acyl-sn-glycero-3-phosphoglycerol (n-C16:0) [periplasm] → 2-Acyl-sn-glycero-3-phosphoglycerol (n-C16:0) [cytosol]

13. 2-Acyl-sn-glycero-3-phosphoglycerol (n-C16:1) transporter via facilitated diffusion (periplasm)
   2-Acyl-sn-glycero-3-phosphoglycerol (n-C16:1) [periplasm] → 2-Acyl-sn-glycero-3-phosphoglycerol (n-C16:1) [cytosol]

14. 2-Acyl-sn-glycero-3-phosphoglycerol (n-C18:0) transporter via facilitated diffusion (periplasm)
   2-Acyl-sn-glycero-3-phosphoglycerol (n-C18:0) [periplasm] → 2-Acyl-sn-glycero-3-phosphoglycerol (n-C18:0) [cytosol]

15. 2-Acyl-sn-glycero-3-phosphoglycerol (n-C18:1) transporter via facilitated diffusion (periplasm)
   2-Acyl-sn-glycero-3-phosphoglycerol (n-C18:1) [periplasm] → 2-Acyl-sn-glycero-3-phosphoglycerol (n-C18:1) [cytosol]

16. H+/Isovalerate symport (periplasm)
   H+ [periplasm] + 3-Methylbutanoic acid [periplasm] → H+ [cytosol] + 3-Methylbutanoic acid [cytosol]
   Genes: WP_091639373.1

17. Na+/Isovalerate symport (periplasm)
   Sodium [periplasm] + 3-Methylbutanoic acid [periplasm] → Sodium [cytosol] + 3-Methylbutanoic acid [cytosol]
   Genes: WP_091639373.1

18. 3OXOADPt LPAREN pp RPAREN
   H+ [periplasm] + 3-Oxoadipate [periplasm] ⇌ H+ [cytosol] + 3-Oxoadipate [cytosol]

19. 4 hydroxyphenylacetate transport in via proton symport periplasm
   H+ [periplasm] + 4-Hydroxyphenylacetate [periplasm] → H+ [cytosol] + 4-Hydroxyphenylacetate [cytosol]
   Genes: WP_091640383.1

20. Acetoacetate transport via proton symport  (periplasm)
   Acetoacetate [periplasm] + H+ [periplasm] ⇌ Acetoacetate [cytosol] + H+ [cytosol]
   Genes: WP_091645744.1

21. Acetate reversible transport via proton symport (periplasm)
   Acetate [periplasm] + H+ [periplasm] ⇌ Acetate [cytosol] + H+ [cytosol]
   Genes: WP_091639373.1

22. Na+/Acetate symport (periplasm)
   Acetate [periplasm] + Sodium [periplasm] ⇌ Acetate [cytosol] + Sodium [cytosol]
   Genes: WP_091639373.1

23. Adenine transport via proton symport (reversible) (periplasm)
   Adenine [periplasm] + H+ [periplasm] ⇌ Adenine [cytosol] + H+ [cytosol]
   Genes: WP_091642492.1

24. L-arabinose transport via proton antiport (periplasm)
   L-Arabinose [cytosol] + H+ [periplasm] → H+ [cytosol] + L-Arabinose [periplasm]
   Genes: WP_091642653.1

25. L-aspartate transport in via proton symport (periplasm)
   L-Aspartate [periplasm] + H+ [periplasm] → L-Aspartate [cytosol] + H+ [cytosol]

26. Butyrate transport via proton symport, reversible (periplasm)
   Butyrate (n-C4:0) [periplasm] + H+ [periplasm] ⇌ Butyrate (n-C4:0) [cytosol] + H+ [cytosol]
   Genes: WP_091639373.1 or WP_091645744.1

27. Butyrate transport via sodium symport (periplasm)
   Butyrate (n-C4:0) [periplasm] + Sodium [periplasm] → Butyrate (n-C4:0) [cytosol] + Sodium [cytosol]
   Genes: WP_091639373.1

28. Calcium transport via ABC system (periplasm), EC 3.6.3.8
   ATP [cytosol] + H2O [cytosol] + Calcium [periplasm] → ADP [cytosol] + Calcium [cytosol] + H+ [cytosol] + Phosphate [cytosol]
   Genes: WP_091645993.1

29. Cadmium (Cd+2) transport out via proton antiport (periplasm)
   Cadmium [cytosol] + H+ [periplasm] + Potassium [periplasm] → H+ [cytosol] + Potassium [cytosol] + Cadmium [periplasm]
   Genes: (WP_091639918.1 and WP_091642854.1 and WP_091642856.1 and WP_091645561.1) or (WP_091642804.1 and WP_091642854.1 and WP_091642856.1 and WP_091645561.1)

30. L-Cysteinylglycine (Cys-Gly) transport via ABC system (periplasm)
   ATP [cytosol] + H2O [cytosol] + Cys-Gly [periplasm] → ADP [cytosol] + Cys-Gly [cytosol] + H+ [cytosol] + Phosphate [cytosol]

31. Choline transport via proton symport (periplasm)
   Choline [periplasm] + H+ [periplasm] → Choline [cytosol] + H+ [cytosol]
   Genes: WP_091639178.1 or WP_091645350.1

32. CO2 transporter via diffusion (periplasm)
   CO2 [periplasm] ⇌ CO2 [cytosol]
   Genes: none (spontaneous)

33. Cobalt transport out via proton antiporter (periplasm)
   Co2+ [cytosol] + H+ [periplasm] + Potassium [periplasm] → H+ [cytosol] + Potassium [cytosol] + Co2+ [periplasm]
   Genes: (WP_091639918.1 and WP_091642854.1 and WP_091642856.1 and WP_091645561.1) or (WP_091642804.1 and WP_091642854.1 and WP_091642856.1 and WP_091645561.1)

34. Cytosine transport in via proton symport (periplasm)
   Cytosine [periplasm] + H+ [periplasm] → Cytosine [cytosol] + H+ [cytosol]
   Genes: WP_091644240.1

35. D-alanine transport in via proton symport (periplasm)
   D-Alanine [periplasm] + H+ [periplasm] → D-Alanine [cytosol] + H+ [cytosol]

36. Ethanol reversible transport via diffusion (periplasm)
   Ethanol [periplasm] ⇌ Ethanol [cytosol]
   Genes: none (spontaneous)

37. Fatty-acid--CoA ligase (isobutanoate transport via vectoral Co-A coupling)
   ATP [cytosol] + CoA [cytosol] + H+ [periplasm] + Isobutyrate [periplasm] → AMP [cytosol] + H+ [cytosol] + Diphosphate [cytosol] + Isobutyryl-CoA [cytosol]
   Genes: WP_091644579.1

38. Fatty-acid--CoA ligase (butanoate transport via vectoral Co-A coupling)
   ATP [cytosol] + CoA [cytosol] + Butyrate (n-C4:0) [periplasm] + H+ [periplasm] → AMP [cytosol] + Butanoyl-CoA [cytosol] + H+ [cytosol] + Diphosphate [cytosol]
   Genes: WP_091644579.1

39. Fatty-acid--CoA ligase (isovalerate transport via vectoral Co-A coupling)
   ATP [cytosol] + CoA [cytosol] + H+ [periplasm] + 3-Methylbutanoic acid [periplasm] → AMP [cytosol] + H+ [cytosol] + Diphosphate [cytosol] + Isovaleryl-CoA [cytosol]
   Genes: WP_091644579.1

40. Iron (III) transport via ABC system (GTP) (periplasm)
   GTP [cytosol] + H2O [cytosol] + Fe3+ [periplasm] → Fe3+ [cytosol] + GDP [cytosol] + H+ [cytosol] + Phosphate [cytosol]
   Genes: WP_091640425.1

41. Enterochelin transport (secretion)
   Enterochelin [cytosol] + H+ [periplasm] → H+ [cytosol] + Enterochelin [periplasm]

42. Formamide transport
   Formamide [cytosol] ⇌ Formamide [periplasm]

43. Sn-glycerol-3-phosphoethanolamine transport via ABC system (periplasm)
   ATP [cytosol] + H2O [cytosol] + Sn-Glycero-3-phosphoethanolamine [periplasm] → ADP [cytosol] + Sn-Glycero-3-phosphoethanolamine [cytosol] + H+ [cytosol] + Phosphate [cytosol]

44. Sn-glycerol-3-phosphoglycerol transport via ABC system (periplasm)
   ATP [cytosol] + H2O [cytosol] + Glycerophosphoglycerol [periplasm] → ADP [cytosol] + Glycerophosphoglycerol [cytosol] + H+ [cytosol] + Phosphate [cytosol]

45. D-galacturonate transport via proton symport, reversible (periplasm)
   D-Galacturonate [periplasm] + H+ [periplasm] ⇌ D-Galacturonate [cytosol] + H+ [cytosol]
   Genes: WP_091642466.1

46. D-glucose transport in via proton symport (periplasm)
   D-Glucose [periplasm] + H+ [periplasm] → D-Glucose [cytosol] + H+ [cytosol]
   Genes: WP_091645175.1

47. D-glucuronate transport via proton symport, reversible (periplasm)
   D-Glucuronate [periplasm] + H+ [periplasm] ⇌ D-Glucuronate [cytosol] + H+ [cytosol]
   Genes: WP_091642466.1

48. L-glutamine transport via ABC system (periplasm), EC 3.6.3.21
   ATP [cytosol] + H2O [cytosol] + L-Glutamine [periplasm] → ADP [cytosol] + L-Glutamine [cytosol] + H+ [cytosol] + Phosphate [cytosol]
   Genes: WP_091641078.1 and WP_091641081.1 and WP_091641083.1

49. 4-aminobutyrate/glutamate antiport (periplasm)
   4-Aminobutanoate [cytosol] + L-Glutamate [periplasm] ⇌ L-Glutamate [cytosol] + 4-Aminobutanoate [periplasm]

50. Glycerol-3-phosphate : phosphate antiporter (periplasm)
   Phosphate [cytosol] + Glycerol 3-phosphate [periplasm] → Glycerol 3-phosphate [cytosol] + Phosphate [periplasm]

51. Glycolate transport via proton symport, reversible (periplasm)
   Glycolate [periplasm] + H+ [periplasm] ⇌ Glycolate [cytosol] + H+ [cytosol]
   Genes: WP_091639492.1

52. Glycerol transport via channel (periplasm)
   Glycerol [cytosol] ⇌ Glycerol [periplasm]
   Genes: none (spontaneous)

53. H2O transport via diffusion (periplasm)
   H2O [periplasm] ⇌ H2O [cytosol]
   Genes: none (spontaneous)

54. H2s transport (periplasm)
   Hydrogen sulfide [cytosol] → Hydrogen sulfide [periplasm]
   Genes: none (spontaneous)

55. Hexanoate transport via proton symport, reversible (periplasm)
   H+ [periplasm] + Hexanoate (n-C6:0) [periplasm] ⇌ H+ [cytosol] + Hexanoate (n-C6:0) [cytosol]
   Genes: WP_091645744.1

56. L-isoleucine transport via ABC system (periplasm)
   ATP [cytosol] + H2O [cytosol] + L-Isoleucine [periplasm] → ADP [cytosol] + H+ [cytosol] + L-Isoleucine [cytosol] + Phosphate [cytosol]
   Genes: (WP_091640342.1 and WP_091640515.1 and WP_091644126.1 and WP_091645283.1 and WP_091645761.1) or (WP_091640513.1 and WP_091640515.1 and WP_091640519.1 and WP_091640522.1 and WP_091645283.1) or (WP_091640513.1 and WP_091640515.1 and WP_091643529.1 and WP_091644126.1 and WP_091644333.1) or (WP_091640515.1 and WP_091643529.1 and WP_091644126.1 and WP_091645283.1 and WP_091645286.1) or (WP_091640515.1 and WP_091644126.1 and WP_091645283.1 and WP_091645286.1 and WP_091645415.1) or (WP_091640515.1 and WP_091644126.1 and WP_091645283.1 and WP_091645286.1 and WP_091645761.1) or (WP_091640515.1 and WP_091644126.1 and WP_091645286.1 and WP_091645761.1 and WP_091646175.1) or (WP_091643148.1 and WP_091644604.1 and WP_091645281.1 and WP_091645286.1 and WP_091646175.1)

57. Isethionate transport via ABC system (periplasm)
   ATP [cytosol] + H2O [cytosol] + Isethionic acid [periplasm] → ADP [cytosol] + H+ [cytosol] + Isethionic acid [cytosol] + Phosphate [cytosol]
   Genes: WP_091645306.1 and WP_091646501.1 and WP_091646503.1

58. KDO(2)-lipid IV A transport via ABC system (periplasm)
   ATP [cytosol] + H2O [cytosol] + KDO(2)-lipid IV(A) [cytosol] → ADP [cytosol] + H+ [cytosol] + Phosphate [cytosol] + KDO(2)-lipid IV(A) [periplasm]
   Genes: WP_091638868.1 or WP_091639702.1

59. L-leucine transport via ABC system (periplasm)
   ATP [cytosol] + H2O [cytosol] + L-Leucine [periplasm] → ADP [cytosol] + H+ [cytosol] + L-Leucine [cytosol] + Phosphate [cytosol]
   Genes: (WP_091640515.1 and WP_091643529.1 and WP_091644131.1 and WP_091645286.1) or (WP_091640342.1 and WP_091640515.1 and WP_091644126.1 and WP_091645283.1 and WP_091645761.1) or (WP_091640513.1 and WP_091640515.1 and WP_091640519.1 and WP_091640522.1 and WP_091645283.1) or (WP_091640513.1 and WP_091640515.1 and WP_091643529.1 and WP_091644126.1 and WP_091644333.1) or (WP_091640515.1 and WP_091643529.1 and WP_091644126.1 and WP_091645283.1 and WP_091645286.1) or (WP_091640515.1 and WP_091644126.1 and WP_091645283.1 and WP_091645286.1 and WP_091645415.1) or (WP_091640515.1 and WP_091644126.1 and WP_091645283.1 and WP_091645286.1 and WP_091645761.1) or (WP_091640515.1 and WP_091644126.1 and WP_091645286.1 and WP_091645761.1 and WP_091646175.1) or (WP_091643148.1 and WP_091644604.1 and WP_091645281.1 and WP_091645286.1 and WP_091646175.1)

60. Maltose transport via ABC system (periplasm), EC 3.6.3.19
   ATP [cytosol] + H2O [cytosol] + Maltose [periplasm] → ADP [cytosol] + H+ [cytosol] + Maltose [cytosol] + Phosphate [cytosol]
   Genes: WP_091640530.1 and WP_091640556.1 and WP_091640557.1 and WP_091640559.1

61. Maltohexaose transport via ABC system (periplasm)
   ATP [cytosol] + H2O [cytosol] + Maltohexaose [periplasm] → ADP [cytosol] + H+ [cytosol] + Maltohexaose [cytosol] + Phosphate [cytosol]
   Genes: WP_091640530.1 and WP_091640556.1 and WP_091640557.1 and WP_091640559.1

62. Maltopentaose transport via ABC system (periplasm)
   ATP [cytosol] + H2O [cytosol] + Maltopentaose [periplasm] → ADP [cytosol] + H+ [cytosol] + Maltopentaose [cytosol] + Phosphate [cytosol]
   Genes: WP_091640530.1 and WP_091640556.1 and WP_091640557.1 and WP_091640559.1

63. Maltotriose transport via ABC system (periplasm), EC 3.6.3
   ATP [cytosol] + H2O [cytosol] + Maltotriose [periplasm] → ADP [cytosol] + H+ [cytosol] + Maltotriose [cytosol] + Phosphate [cytosol]
   Genes: WP_091640530.1 and WP_091640556.1 and WP_091640557.1 and WP_091640559.1

64. Maltotetraose transport via ABC system (periplasm), EC 3.6.3
   ATP [cytosol] + H2O [cytosol] + Maltotetraose [periplasm] → ADP [cytosol] + H+ [cytosol] + Maltotetraose [cytosol] + Phosphate [cytosol]
   Genes: WP_091640530.1 and WP_091640556.1 and WP_091640557.1 and WP_091640559.1

65. Methanol reversible transport via diffusion (periplasm)
   Methanol [periplasm] ⇌ Methanol [cytosol]
   Genes: none (spontaneous)

66. Manganese (Mn+2) transport in via proton symport (periplasm)
   H+ [periplasm] + Mn2+ [periplasm] → H+ [cytosol] + Mn2+ [cytosol]
   Genes: WP_091645555.1 and WP_091645557.1 and WP_091645559.1

67. Nitrate transport via ABC system (periplasm), EC 3.6.3.26
   ATP [cytosol] + H2O [cytosol] + Nitrate [periplasm] → ADP [cytosol] + H+ [cytosol] + Nitrate [cytosol] + Phosphate [cytosol]
   Genes: WP_091643455.1 and WP_091643461.1

68. Nitrate transport in via proton symport (periplasm)
   H+ [periplasm] + Nitrate [periplasm] → H+ [cytosol] + Nitrate [cytosol]
   Genes: WP_091643473.1

69. Oxalate:Formate antiporter (periplasm)
   Formate [cytosol] + Oxalate [periplasm] ⇌ Oxalate [cytosol] + Formate [periplasm]
   Genes: WP_091642625.1

70. Phosphatidate transport via ABC system (n-C12:0, periplasm)
   ATP [cytosol] + H2O [cytosol] + 1,2-didodecanoyl-sn-glycerol 3-phosphate [cytosol] → ADP [cytosol] + H+ [cytosol] + Phosphate [cytosol] + 1,2-didodecanoyl-sn-glycerol 3-phosphate [periplasm]
   Genes: WP_091638868.1 or WP_091639702.1

71. Phosphatidate transport via ABC system (n-C14:0, periplasm)
   ATP [cytosol] + H2O [cytosol] + 1,2-ditetradecanoyl-sn-glycerol 3-phosphate [cytosol] → ADP [cytosol] + H+ [cytosol] + Phosphate [cytosol] + 1,2-ditetradecanoyl-sn-glycerol 3-phosphate [periplasm]
   Genes: WP_091638868.1 or WP_091639702.1

72. Phosphatidate transport via ABC system (n-C14:1, periplasm)
   ATP [cytosol] + H2O [cytosol] + 1,2-ditetradec-7-enoyl-sn-glycerol 3-phosphate [cytosol] → ADP [cytosol] + H+ [cytosol] + Phosphate [cytosol] + 1,2-ditetradec-7-enoyl-sn-glycerol 3-phosphate [periplasm]
   Genes: WP_091638868.1 or WP_091639702.1

73. Phosphatidate transport via ABC system (n-C16:0, periplasm)
   ATP [cytosol] + H2O [cytosol] + 1,2-dihexadecanoyl-sn-glycerol 3-phosphate [cytosol] → ADP [cytosol] + H+ [cytosol] + Phosphate [cytosol] + 1,2-dihexadecanoyl-sn-glycerol 3-phosphate [periplasm]
   Genes: WP_091638868.1 or WP_091639702.1

74. Phosphatidate transport via ABC system (n-C16:1, periplasm)
   ATP [cytosol] + H2O [cytosol] + 1,2-dihexadec-9-enoyl-sn-glycerol 3-phosphate [cytosol] → ADP [cytosol] + H+ [cytosol] + Phosphate [cytosol] + 1,2-dihexadec-9-enoyl-sn-glycerol 3-phosphate [periplasm]
   Genes: WP_091638868.1 or WP_091639702.1

75. Phosphatidate transport via ABC system (n-C18:0, periplasm)
   ATP [cytosol] + H2O [cytosol] + 1,2-dioctadecanoyl-sn-glycerol 3-phosphate [cytosol] → ADP [cytosol] + H+ [cytosol] + Phosphate [cytosol] + 1,2-dioctadecanoyl-sn-glycerol 3-phosphate [periplasm]
   Genes: WP_091638868.1 or WP_091639702.1

76. Phosphatidate transport via ABC system (n-C18:1, periplasm)
   ATP [cytosol] + H2O [cytosol] + 1,2-dioctadec-11-enoyl-sn-glycerol 3-phosphate [cytosol] → ADP [cytosol] + H+ [cytosol] + Phosphate [cytosol] + 1,2-dioctadec-11-enoyl-sn-glycerol 3-phosphate [periplasm]
   Genes: WP_091638868.1 or WP_091639702.1

77. Phosphatidylethanolamine transport via ABC system (n-C12:0, periplasm)
   ATP [cytosol] + H2O [cytosol] + Phosphatidylethanolamine (didodecanoyl, n-C12:0) [cytosol] → ADP [cytosol] + H+ [cytosol] + Phosphate [cytosol] + Phosphatidylethanolamine (didodecanoyl, n-C12:0) [periplasm]
   Genes: WP_091638868.1 or WP_091639702.1

78. Phosphatidylethanolamine transport via ABC system (n-C14:0, periplasm)
   ATP [cytosol] + H2O [cytosol] + Phosphatidylethanolamine (ditetradecanoyl, n-C14:0) [cytosol] → ADP [cytosol] + H+ [cytosol] + Phosphate [cytosol] + Phosphatidylethanolamine (ditetradecanoyl, n-C14:0) [periplasm]
   Genes: WP_091638868.1 or WP_091639702.1

79. Phosphatidylethanolamine transport via ABC system (n-C14:1, periplasm)
   ATP [cytosol] + H2O [cytosol] + Phosphatidylethanolamine (ditetradec-7-enoyl, n-C14:1) [cytosol] → ADP [cytosol] + H+ [cytosol] + Phosphate [cytosol] + Phosphatidylethanolamine (ditetradec-7-enoyl, n-C14:1) [periplasm]
   Genes: WP_091638868.1 or WP_091639702.1

80. Phosphatidylethanolamine transport via ABC system (n-C16:0, periplasm)
   ATP [cytosol] + H2O [cytosol] + Phosphatidylethanolamine (dihexadecanoyl, n-C16:0) [cytosol] → ADP [cytosol] + H+ [cytosol] + Phosphate [cytosol] + Phosphatidylethanolamine (dihexadecanoyl, n-C16:0) [periplasm]
   Genes: WP_091638868.1 or WP_091639702.1

81. Phosphatidylethanolamine transport via ABC system (n-C16:1, periplasm)
   ATP [cytosol] + H2O [cytosol] + Phosphatidylethanolamine (dihexadec-9enoyl, n-C16:1) [cytosol] → ADP [cytosol] + H+ [cytosol] + Phosphate [cytosol] + Phosphatidylethanolamine (dihexadec-9enoyl, n-C16:1) [periplasm]
   Genes: WP_091638868.1 or WP_091639702.1

82. Phosphatidylethanolamine transport via ABC system (n-C18:0, periplasm)
   ATP [cytosol] + H2O [cytosol] + Phosphatidylethanolamine (dioctadecanoyl, n-C18:0) [cytosol] → ADP [cytosol] + H+ [cytosol] + Phosphate [cytosol] + Phosphatidylethanolamine (dioctadecanoyl, n-C18:0) [periplasm]
   Genes: WP_091638868.1 or WP_091639702.1

83. Phosphatidylethanolamine transport via ABC system (n-C18:1, periplasm)
   ATP [cytosol] + H2O [cytosol] + Phosphatidylethanolamine (dioctadec-11-enoyl, n-C18:1) [cytosol] → ADP [cytosol] + H+ [cytosol] + Phosphate [cytosol] + Phosphatidylethanolamine (dioctadec-11-enoyl, n-C18:1) [periplasm]
   Genes: WP_091638868.1 or WP_091639702.1

84. Phosphatidylglycerol transport via ABC system (n-C12:0, periplasm)
   ATP [cytosol] + H2O [cytosol] + Phosphatidylglycerol (didodecanoyl, n-C12:0) [cytosol] → ADP [cytosol] + H+ [cytosol] + Phosphate [cytosol] + Phosphatidylglycerol (didodecanoyl, n-C12:0) [periplasm]
   Genes: WP_091638868.1 or WP_091639702.1

85. Phosphatidylglycerol transport via ABC system (n-C14:0, periplasm)
   ATP [cytosol] + H2O [cytosol] + Phosphatidylglycerol (ditetradecanoyl, n-C14:0) [cytosol] → ADP [cytosol] + H+ [cytosol] + Phosphate [cytosol] + Phosphatidylglycerol (ditetradecanoyl, n-C14:0) [periplasm]
   Genes: WP_091638868.1 or WP_091639702.1

86. Phosphatidylglycerol transport via ABC system (n-C14:1, periplasm)
   ATP [cytosol] + H2O [cytosol] + Phosphatidylglycerol (ditetradec-7-enoyl, n-C14:1) [cytosol] → ADP [cytosol] + H+ [cytosol] + Phosphate [cytosol] + Phosphatidylglycerol (ditetradec-7-enoyl, n-C14:1) [periplasm]
   Genes: WP_091638868.1 or WP_091639702.1

87. Phosphatidylglycerol transport via ABC system (n-C16:0, periplasm)
   ATP [cytosol] + H2O [cytosol] + Phosphatidylglycerol (dihexadecanoyl, n-C16:0) [cytosol] → ADP [cytosol] + H+ [cytosol] + Phosphate [cytosol] + Phosphatidylglycerol (dihexadecanoyl, n-C16:0) [periplasm]
   Genes: WP_091638868.1 or WP_091639702.1

88. Phosphatidylglycerol transport via ABC system (n-C16:1, periplasm)
   ATP [cytosol] + H2O [cytosol] + Phosphatidylglycerol (dihexadec-9-enoyl, n-C16:1) [cytosol] → ADP [cytosol] + H+ [cytosol] + Phosphate [cytosol] + Phosphatidylglycerol (dihexadec-9-enoyl, n-C16:1) [periplasm]
   Genes: WP_091638868.1 or WP_091639702.1

89. Phosphatidylglycerol transport via ABC system (n-C18:0, periplasm)
   ATP [cytosol] + H2O [cytosol] + Phosphatidylglycerol (dioctadecanoyl, n-C18:0) [cytosol] → ADP [cytosol] + H+ [cytosol] + Phosphate [cytosol] + Phosphatidylglycerol (dioctadecanoyl, n-C18:0) [periplasm]
   Genes: WP_091638868.1 or WP_091639702.1

90. Phosphatidylglycerol transport via ABC system (n-C18:1, periplasm)
   ATP [cytosol] + H2O [cytosol] + Phosphatidylglycerol (dioctadec-11-enoyl, n-C18:1) [cytosol] → ADP [cytosol] + H+ [cytosol] + Phosphate [cytosol] + Phosphatidylglycerol (dioctadec-11-enoyl, n-C18:1) [periplasm]
   Genes: WP_091638868.1 or WP_091639702.1

91. Phosphatidylglycerophosphate transport via ABC system (n-C12:0, periplasm)
   ATP [cytosol] + H2O [cytosol] + Phosphatidylglycerophosphate (didodecanoyl, n-C12:0) [cytosol] → ADP [cytosol] + H+ [cytosol] + Phosphate [cytosol] + Phosphatidylglycerophosphate (didodecanoyl, n-C12:0) [periplasm]
   Genes: WP_091638868.1 or WP_091639702.1

92. Phosphatidylglycerophosphate transport via ABC system (n-C14:0, periplasm)
   ATP [cytosol] + H2O [cytosol] + Phosphatidylglycerophosphate (ditetradecanoyl, n-C14:0) [cytosol] → ADP [cytosol] + H+ [cytosol] + Phosphate [cytosol] + Phosphatidylglycerophosphate (ditetradecanoyl, n-C14:0) [periplasm]
   Genes: WP_091638868.1 or WP_091639702.1

93. Phosphatidylglycerophosphate transport via ABC system (n-C14:1, periplasm)
   ATP [cytosol] + H2O [cytosol] + Phosphatidylglycerophosphate (ditetradec-7-enoyl, n-C14:1) [cytosol] → ADP [cytosol] + H+ [cytosol] + Phosphate [cytosol] + Phosphatidylglycerophosphate (ditetradec-7-enoyl, n-C14:1) [periplasm]
   Genes: WP_091638868.1 or WP_091639702.1

94. Phosphatidylglycerophosphate transport via ABC system (n-C16:0, periplasm)
   ATP [cytosol] + H2O [cytosol] + Phosphatidylglycerophosphate (dihexadecanoyl, n-C16:0) [cytosol] → ADP [cytosol] + H+ [cytosol] + Phosphate [cytosol] + Phosphatidylglycerophosphate (dihexadecanoyl, n-C16:0) [periplasm]
   Genes: WP_091638868.1 or WP_091639702.1

95. Phosphatidylglycerophosphate transport via ABC system (n-C16:1, periplasm)
   ATP [cytosol] + H2O [cytosol] + Phosphatidylglycerophosphate (dihexadec-9-enoyl, n-C16:1) [cytosol] → ADP [cytosol] + H+ [cytosol] + Phosphate [cytosol] + Phosphatidylglycerophosphate (dihexadec-9-enoyl, n-C16:1) [periplasm]
   Genes: WP_091638868.1 or WP_091639702.1

96. Phosphatidylglycerophosphate transport via ABC system (n-C18:0, periplasm)
   ATP [cytosol] + H2O [cytosol] + Phosphatidylglycerophosphate (dioctadecanoyl, n-C18:0) [cytosol] → ADP [cytosol] + H+ [cytosol] + Phosphate [cytosol] + Phosphatidylglycerophosphate (dioctadecanoyl, n-C18:0) [periplasm]
   Genes: WP_091638868.1 or WP_091639702.1

97. Phosphatidylglycerophosphate transport via ABC system (n-C18:1, periplasm)
   ATP [cytosol] + H2O [cytosol] + Phosphatidylglycerophosphate (dioctadec-11-enoyl, n-C18:1) [cytosol] → ADP [cytosol] + H+ [cytosol] + Phosphate [cytosol] + Phosphatidylglycerophosphate (dioctadec-11-enoyl, n-C18:1) [periplasm]
   Genes: WP_091638868.1 or WP_091639702.1

98. H+/Propionate symporter (periplasm)
   H+ [periplasm] + Propionate (n-C3:0) [periplasm] → H+ [cytosol] + Propionate (n-C3:0) [cytosol]
   Genes: WP_091639373.1

99. Na+/Propionate symporter (periplasm)
   Sodium [periplasm] + Propionate (n-C3:0) [periplasm] → Sodium [cytosol] + Propionate (n-C3:0) [cytosol]
   Genes: WP_091639373.1 or WP_091646156.1

100. L-Prolinylglycine (Pro-Gly) transport via ABC system (periplasm)
   ATP [cytosol] + H2O [cytosol] + L-Prolinylglycine [periplasm] → ADP [cytosol] + H+ [cytosol] + Phosphate [cytosol] + L-Prolinylglycine [cytosol]

101. L-proline reversible transport via proton symport (periplasm)
   H+ [periplasm] + L-Proline [periplasm] ⇌ H+ [cytosol] + L-Proline [cytosol]

102. Na+/Proline-L symporter (periplasm)
   Sodium [periplasm] + L-Proline [periplasm] → Sodium [cytosol] + L-Proline [cytosol]
   Genes: WP_091646156.1

103. Putrescine transport via ABC system (periplasm), EC 3.6.3.31
   ATP [cytosol] + H2O [cytosol] + Putrescine [periplasm] → ADP [cytosol] + H+ [cytosol] + Phosphate [cytosol] + Putrescine [cytosol]
   Genes: WP_091646499.1

104. Pyruvate reversible transport via proton symport (periplasm)
   H+ [periplasm] + Pyruvate [periplasm] ⇌ H+ [cytosol] + Pyruvate [cytosol]
   Genes: WP_091639373.1

105. Pyruvate transport via sodium symport
   Sodium [periplasm] + Pyruvate [periplasm] → Sodium [cytosol] + Pyruvate [cytosol]
   Genes: WP_091639373.1

106. D-ribose transport via ABC system (periplasm), EC 3.6.3.17
   ATP [cytosol] + H2O [cytosol] + D-Ribose [periplasm] → ADP [cytosol] + H+ [cytosol] + Phosphate [cytosol] + D-Ribose [cytosol]
   Genes: WP_091641929.1

107. Taurine transport via ABC system (periplasm), EC 3.6.3.36
   ATP [cytosol] + H2O [cytosol] + Taurine [periplasm] → ADP [cytosol] + H+ [cytosol] + Phosphate [cytosol] + Taurine [cytosol]
   Genes: WP_091645306.1 and WP_091646501.1 and WP_091646503.1

108. L-threonine transport via ABC system (periplasm)
   ATP [cytosol] + H2O [cytosol] + L-Threonine [periplasm] → ADP [cytosol] + H+ [cytosol] + Phosphate [cytosol] + L-Threonine [cytosol]
   Genes: (WP_091640342.1 and WP_091640515.1 and WP_091644126.1 and WP_091645283.1 and WP_091645761.1) or (WP_091640513.1 and WP_091640515.1 and WP_091643529.1 and WP_091644126.1 and WP_091644333.1) or (WP_091640515.1 and WP_091643529.1 and WP_091644126.1 and WP_091645283.1 and WP_091645286.1) or (WP_091640515.1 and WP_091644126.1 and WP_091645283.1 and WP_091645286.1 and WP_091645415.1) or (WP_091640515.1 and WP_091644126.1 and WP_091645283.1 and WP_091645286.1 and WP_091645761.1) or (WP_091640515.1 and WP_091644126.1 and WP_091645286.1 and WP_091645761.1 and WP_091646175.1)

109. Urea transport via facilitate diffusion (periplasm)
   Urea [periplasm] ⇌ Urea [cytosol]

110. L-valine transport via ABC system (periplasm)
   ATP [cytosol] + H2O [cytosol] + L-Valine [periplasm] → ADP [cytosol] + H+ [cytosol] + Phosphate [cytosol] + L-Valine [cytosol]
   Genes: (WP_091640342.1 and WP_091640515.1 and WP_091644126.1 and WP_091645283.1 and WP_091645761.1) or (WP_091640513.1 and WP_091640515.1 and WP_091640519.1 and WP_091640522.1 and WP_091645283.1) or (WP_091640513.1 and WP_091640515.1 and WP_091643529.1 and WP_091644126.1 and WP_091644333.1) or (WP_091640515.1 and WP_091643529.1 and WP_091644126.1 and WP_091645283.1 and WP_091645286.1) or (WP_091640515.1 and WP_091644126.1 and WP_091645283.1 and WP_091645286.1 and WP_091645415.1) or (WP_091640515.1 and WP_091644126.1 and WP_091645283.1 and WP_091645286.1 and WP_091645761.1) or (WP_091640515.1 and WP_091644126.1 and WP_091645286.1 and WP_091645761.1 and WP_091646175.1) or (WP_091643148.1 and WP_091644604.1 and WP_091645281.1 and WP_091645286.1 and WP_091646175.1)

111. Zinc transport out via antiport (periplasm)
   Zinc [cytosol] + H+ [periplasm] + Potassium [periplasm] → H+ [cytosol] + Potassium [cytosol] + Zinc [periplasm]
   Genes: (WP_091639918.1 and WP_091642854.1 and WP_091642856.1 and WP_091645561.1) or (WP_091642804.1 and WP_091642854.1 and WP_091642856.1 and WP_091645561.1)

112. L-cysteine export via ABC system (cytoplasm to periplasm), EC 3.6.3.21
   ATP [cytosol] + L-Cysteine [cytosol] + H2O [cytosol] → ADP [cytosol] + H+ [cytosol] + Phosphate [cytosol] + L-Cysteine [periplasm]
   Genes: WP_091639439.1 and WP_091639441.1

113. L-cysteine uptake via ABC system (periplasm), EC 3.6.3.21
   ATP [cytosol] + H2O [cytosol] + L-Cysteine [periplasm] → ADP [cytosol] + L-Cysteine [cytosol] + H+ [cytosol] + Phosphate [cytosol]

114. L-cysteine export via facilitated transport
   L-Cysteine [cytosol] → L-Cysteine [periplasm]
   Genes: WP_091642800.1 or WP_091646198.1

115. D-arabinose transport via proton symport (periplasm)
   H+ [periplasm] + D Arabinose [periplasm] → H+ [cytosol] + D Arabinose [cytosol]
   Genes: WP_091640251.1

116. D-arabinose transport via proton antiport (periplasm)
   H+ [periplasm] + D Arabinose [cytosol] → H+ [cytosol] + D Arabinose [periplasm]
   Genes: WP_091640353.1 or WP_091642653.1

117. Iron (II) transport via ABC system (GTP) (periplasm)
   GTP [cytosol] + H2O [cytosol] + Fe2+ [periplasm] → Fe2+ [cytosol] + GDP [cytosol] + H+ [cytosol] + Phosphate [cytosol]
   Genes: WP_091640425.1

118. Iron(II) transport out via antiport (periplasm)
   Fe2+ [cytosol] + H+ [periplasm] + Potassium [periplasm] → H+ [cytosol] + Potassium [cytosol] + Fe2+ [periplasm]
   Genes: (WP_091639918.1 and WP_091642854.1 and WP_091642856.1 and WP_091645561.1) or (WP_091642804.1 and WP_091642854.1 and WP_091642856.1 and WP_091645561.1)

119. Glutathione export via ABC system (cytoplasm to periplasm)
   ATP [cytosol] + Reduced glutathione [cytosol] + H2O [cytosol] → ADP [cytosol] + H+ [cytosol] + Phosphate [cytosol] + Reduced glutathione [periplasm]
   Genes: WP_091639439.1 and WP_091639441.1

120. Reduced glutathione via ABC system (periplasm)
   ATP [cytosol] + H2O [cytosol] + Reduced glutathione [periplasm] → ADP [cytosol] + Reduced glutathione [cytosol] + H+ [cytosol] + Phosphate [cytosol]
   Genes: WP_091639217.1 and WP_091640345.1 and WP_091640347.1 and WP_091641368.1

121. Indole transport via proton symport, irreversible (periplasm)
   H+ [cytosol] + Indole [cytosol] → H+ [periplasm] + Indole [periplasm]
   Genes: WP_091640202.1 or (WP_091640200.1 and WP_091640202.1) or (WP_091640200.1 and WP_091640202.1 and WP_091641140.1)

122. Indole transport via proton symport, reversible (periplasm)
   H+ [periplasm] + Indole [periplasm] ⇌ H+ [cytosol] + Indole [cytosol]

123. Lactose transport via proton aniport (periplasm)
   Lactose [cytosol] + H+ [periplasm] → H+ [cytosol] + Lactose [periplasm]
   Genes: WP_091642653.1

124. Lactose transport via proton symport (periplasm)
   H+ [periplasm] + Lactose [periplasm] ⇌ H+ [cytosol] + Lactose [cytosol]

125. Melibiose transport in via symport (periplasm)
   H+ [periplasm] + Melibiose [periplasm] → H+ [cytosol] + Melibiose [cytosol]
   Genes: WP_091643761.1

126. Melibiose transport in via antiport (periplasm)
   Melibiose [cytosol] + H+ [periplasm] → H+ [cytosol] + Melibiose [periplasm]
   Genes: WP_091642653.1

Genes: WP_091640530.1, WP_091640556.1, WP_091640557.1, WP_091640559.1, WP_091639373.1, WP_091640383.1, WP_091645744.1, WP_091642492.1, WP_091642653.1, WP_091645993.1, WP_091639918.1, WP_091642854.1, WP_091642856.1, WP_091645561.1, WP_091642804.1, WP_091639178.1, WP_091645350.1, WP_091644240.1, WP_091639439.1, WP_091639441.1, WP_091642800.1, WP_091646198.1, WP_091640251.1, WP_091640353.1, WP_091644579.1, WP_091640425.1, WP_091642466.1, WP_091645175.1, WP_091641078.1, WP_091641081.1, WP_091641083.1, WP_091639492.1, WP_091639217.1, WP_091640345.1, WP_091640347.1, WP_091641368.1, WP_091640342.1, WP_091640515.1, WP_091644126.1, WP_091645283.1, WP_091645761.1, WP_091640513.1, WP_091640519.1, WP_091640522.1, WP_091643529.1, WP_091644333.1, WP_091645286.1, WP_091645415.1, WP_091646175.1, WP_091643148.1, WP_091644604.1, WP_091645281.1, WP_091640202.1, WP_091640200.1, WP_091641140.1, WP_091645306.1, WP_091646501.1, WP_091646503.1, WP_091638868.1, WP_091639702.1, WP_091644131.1, WP_091643761.1, WP_091645555.1, WP_091645557.1, WP_091645559.1, WP_091643455.1, WP_091643461.1, WP_091643473.1, WP_091642625.1, WP_091646156.1, WP_091646499.1, WP_091641929.1